# Pantothenate and CoA biosynthesis - Pseudomonas wenzhouensis
KEGG pathway pwz00770
Organism: Pseudomonas wenzhouensis (Prokaryotes > Bacteria > other Gammaproteobacteria > Pseudomonas)
Derived from the reference map by orthology, which does not show that the pathway is active here.
Class: Metabolism > Metabolism of cofactors and vitamins

Coenzyme A biosynthesis, pantothenate => CoA (module M00120, complete in this genome):
1) Pantothenate => D-4'-Phosphopantothenate. ATP + Pantothenate <=> ADP + D-4'-Phosphopantothenate (R03018, EC 2.7.1.33). Catalysed by type III pantothenate kinase: J7655_18465.
2) D-4'-Phosphopantothenate => (R)-4'-Phosphopantothenoyl-L-cysteine. CTP + D-4'-Phosphopantothenate + L-Cysteine <=> CMP + Diphosphate + (R)-4'-Phosphopantothenoyl-L-cysteine (R04231, EC 6.3.2.5). Catalysed by phosphopantothenoylcysteine decarboxylase / phosphopantothenate---cysteine ligase: coaBC (J7655_20525).
3) (R)-4'-Phosphopantothenoyl-L-cysteine => Pantetheine 4'-phosphate. (R)-4'-Phosphopantothenoyl-L-cysteine <=> Pantetheine 4'-phosphate + CO2 (R03269, EC 4.1.1.36). Catalysed by phosphopantothenoylcysteine decarboxylase / phosphopantothenate---cysteine ligase: coaBC.
4) Pantetheine 4'-phosphate <=> Dephospho-CoA. ATP + Pantetheine 4'-phosphate <=> Diphosphate + Dephospho-CoA (R03035, EC 2.7.7.3). Catalysed by pantetheine-phosphate adenylyltransferase: coaD (J7655_19825).
5) Dephospho-CoA => CoA. ATP + Dephospho-CoA <=> ADP + CoA (R00130, EC 2.7.1.24). Catalysed by dephospho-CoA kinase: J7655_20610.

Pantothenate biosynthesis, valine/L-aspartate => pantothenate (module M00119, partly present):
1) L-Valine <=> 3-Methyl-2-oxobutanoic acid. L-Valine + 2-Oxoglutarate <=> 3-Methyl-2-oxobutanoic acid + L-Glutamate (R01214, EC 2.6.1.42). Catalysed by branched-chain amino acid aminotransferase: J7655_02915.
2) 3-Methyl-2-oxobutanoic acid => 2-Dehydropantoate. 5,10-Methylenetetrahydrofolate + 3-Methyl-2-oxobutanoic acid + H2O <=> Tetrahydrofolate + 2-Dehydropantoate (R01226, EC 2.1.2.11). Catalysed by 3-methyl-2-oxobutanoate hydroxymethyltransferase: panB (J7655_16500).
3) 2-Dehydropantoate <=> (R)-Pantoate. (R)-Pantoate + NADP+ <=> 2-Dehydropantoate + NADPH + H+ (R02472, EC 1.1.1.169). Catalysed by 2-dehydropantoate 2-reductase: J7655_04425, J7655_10355.
4) New starting compound: L-Aspartate => beta-Alanine. Reaction R00489. No gene is listed for this step.
5) (R)-Pantoate + beta-Alanine => Pantothenate. ATP + (R)-Pantoate + beta-Alanine <=> AMP + Diphosphate + Pantothenate (R02473, EC 6.3.2.1). Catalysed by pantoate--beta-alanine ligase: J7655_16505.

Further reactions:
3-Aminopropanal => beta-Alanine. 3-Aminopropanal + NAD+ + H2O <=> beta-Alanine + NADH + H+ (R00904, EC 1.2.1.3). Catalysed by aldehyde dehydrogenase (NAD+): J7655_09480.
Pantetheine 4'-phosphate <=> Dephospho-CoA. Dephospho-CoA + H2O <=> Pantetheine 4'-phosphate + AMP (R03036, EC 3.6.1.9). Catalysed by nucleoside triphosphate diphosphatase: mazG (J7655_13030).
CoA + Apo-[acyl-carrier protein] => Acyl-carrier protein + Adenosine 3',5'-bisphosphate. CoA + Apo-[acyl-carrier protein] <=> Adenosine 3',5'-bisphosphate + Acyl-carrier protein (R01625, EC 2.7.8.7). Catalysed by enterobactin synthetase component D / holo-[acyl-carrier protein] synthase: J7655_06885.
Acyl-carrier protein => Pantetheine 4'-phosphate + Apo-[acyl-carrier protein]. Acyl-carrier protein + H2O <=> Pantetheine 4'-phosphate + Apo-[acyl-carrier protein] (R01623, EC 3.1.4.14). Catalysed by acyl carrier protein phosphodiesterase: J7655_05030.
Pyruvate => (S)-2-Acetolactate. (S)-2-Acetolactate + CO2 <=> 2 Pyruvate (R00226, EC 2.2.1.6). Catalysed by acetolactate synthase I/II/III large subunit: J7655_08625, J7655_16370; acetolactate synthase I/III small subunit: ilvN (J7655_16365).
(S)-2-Acetolactate => (R)-2,3-Dihydroxy-3-methylbutanoate. (R)-2,3-Dihydroxy-3-methylbutanoate + NADP+ <=> (S)-2-Acetolactate + NADPH + H+ (R04439, EC 1.1.1.86). Catalysed by ketol-acid reductoisomerase: ilvC (J7655_16355).
(R)-2,3-Dihydroxy-3-methylbutanoate => 3-Methyl-2-oxobutanoic acid. (R)-2,3-Dihydroxy-3-methylbutanoate <=> 3-Methyl-2-oxobutanoic acid + H2O (R04441, EC 4.2.1.9). Catalysed by dihydroxy-acid dehydratase: ilvD (J7655_19890).
Pantetheine => Pantetheine 4'-phosphate. ATP + Pantetheine <=> ADP + Pantetheine 4'-phosphate (R02971, EC 2.7.1.33). Catalysed by type III pantothenate kinase: J7655_18465.
N-((R)-Pantothenoyl)-L-cysteine => (R)-4'-Phosphopantothenoyl-L-cysteine. ATP + N-((R)-Pantothenoyl)-L-cysteine <=> ADP + (R)-4'-Phosphopantothenoyl-L-cysteine (R04391, EC 2.7.1.33). Catalysed by type III pantothenate kinase: J7655_18465.

Modules complete in this genome:
Valine/isoleucine biosynthesis, pyruvate => valine / 2-oxobutanoate => isoleucine (M00019)
Coenzyme A biosynthesis, pantothenate => CoA (M00120)
